One subsystem of Path2Models BMID000000141354, a genome-scale metabolic model of Drosophila pseudoobscura pseudoobscura: 23 reactions and 18 genes.
The model assigns no subsystems; reactions are grouped by the KEGG pathway of their KEGG reaction, so a group may be only a fragment of its pathway. Arrows are two-way because the pipeline did not curate directions.

reaction | equation | compartment | EC | gene rule | PMID
L-serine hydro-lyase (adding homocysteine; L-cystathionine-forming) | H2O + L-cystathionine dizwitterion ⇌ homocysteine zwitterion + L-serine | intracellular | 4.2.1.22 | Dpse_GA14544 | -
S-Adenosyl-L-homocysteine hydrolase | S-adenosyl-L-homocysteine + H2O ⇌ homocysteine zwitterion + adenosine | intracellular | 3.3.1.1 | Dpse_GA11121 or Dpse_GA29299 | -
S-Adenosyl-L-methionine:L-homocysteine S-methyltransferase | H(+) + S-adenosyl-L-homocysteine + L-methionine zwitterion ⇌ homocysteine zwitterion + S-adenosyl-L-methionine | intracellular | 2.1.1.-, 2.1.1.10 | Dpse_GA10443 | -
ATP:L-methionine S-adenosyltransferase | H2O + ATP + L-methionine zwitterion ⇌ diphosphate(3-) + S-adenosyl-L-methionine + phosphate | intracellular | 2.5.1.6 | Dpse_GA15421 | -
5-Methyltetrahydrofolate:L-homocysteine S-methyltransferase | L-methionine zwitterion + (6S)-5,6,7,8-tetrahydrofolate ⇌ homocysteine zwitterion + 5-methyltetrahydrofolate(2-) | intracellular | 2.1.1.13, 2.1.1.14 | Dpse_GA10443 | -
Trimethylaminoacetate:L-homosysteine S-methyltransferase | homocysteine zwitterion + betaine ⇌ N,N-dimethylglycine zwitterion + L-methionine zwitterion | intracellular | 2.1.1.5 | Dpse_GA10443 | -
R07396 | 4-methylthio-2-oxobutanoate + L-glutamate ⇌ 2-oxoglutarate + L-methionine zwitterion | intracellular | 2.6.1.2, 2.6.1.42, 2.6.1.5, 2.6.1.57, 2.6.1.6, 2.6.1.73 | Dpse_GA13109 | -
L-cysteate:2-oxoglutarate aminotransferase | 2-oxoglutarate + L-cysteate(1-) ⇌ 3-sulfonatopyruvate(2-) + L-glutamate | intracellular | 2.6.1.1 | Dpse_GA18050 or Dpse_GA24132 | -
3-sulfino-L-alanine:2-oxoglutarate aminotransferase | 2-oxoglutarate + 3-sulfino-L-alanine ⇌ 3-sulfinyl-pyruvate + L-glutamate | intracellular | 2.6.1.-, 2.6.1.1 | Dpse_GA18050 or Dpse_GA24132 | -
L-Cysteine:2-oxoglutarate aminotransferase | 2-oxoglutarate + L-cysteine zwitterion ⇌ 3-mercaptopyruvate + L-glutamate | intracellular | 2.6.1.1, 2.6.1.3 | Dpse_GA18050 or Dpse_GA24132 | -
L-cysteine:2-oxoglutarate aminotransferase | 2-oxoglutarate + L-cysteine zwitterion ⇌ 3-mercaptopyruvate + glutamate(1-) | intracellular | 2.6.1.1 | Dpse_GA18050 or Dpse_GA24132 | -
3-Mercaptolactate:NAD+ oxidoreductase | H(+) + NADH(2-) + 3-mercaptopyruvate ⇌ NAD(+) + 3-Mercaptolactate | intracellular | 1.1.1.27 | Dpse_GA10121 or Dpse_GA24202 | -
L-Methionine:oxygen oxidoreductase (deaminating) | H2O + dioxygen + L-methionine zwitterion ⇌ NH4(+) + hydrogen peroxide + 4-methylthio-2-oxobutanoate | intracellular | 1.4.3.2 | Dpse_GA13109 | -
1,2-dihydroxy-5-(methylthio)pent-1-en-3-one:oxygen oxidoreductase (formate-forming) | H(+) + 4-methylthio-2-oxobutanoate + formate ⇌ dioxygen + 1,2-dihydroxy-3-keto-5-methylthiopentene | intracellular | 1.13.11.54 | Dpse_GA16655 | -
1,2-dihydroxy-5-(methylthio)pent-1-en-3-one:oxygen oxidoreductase (formate- and CO-forming) | H(+) + dioxygen + 1,2-dihydroxy-3-keto-5-methylthiopentene ⇌ H(+) + 3-(methylthio)propionate + carbon monoxide(1+) + formate | intracellular | 1.13.11.53 | Dpse_GA16655 | -
2-hydroxy-5-(methylthio)-3-oxopent-1-enyl phosphate phosphohydrolase | H2O + 5-(methylsulfanyl)-2,3-dioxopentyl phosphate(2-) ⇌ H(+) + 1,2-dihydroxy-3-keto-5-methylthiopentene + phosphate | intracellular | 3.1.3.77, 3.1.3.87 | Dpse_GA11453 | -
L-Cysteine:oxygen oxidoreductase | H(+) + 3-sulfino-L-alanine ⇌ dioxygen + L-cysteine zwitterion | intracellular | 1.13.11.20 | Dpse_GA18925 | -
5-Methyltetrahydropteroyltri-L-glutamate:L-homocysteine S-methyltransferase | homocysteine zwitterion + 5-methyltetrahydropteroyltri-L-glutamate(4-) ⇌ tetrahydropteroyltri-L-glutamate(4-) + L-methionine zwitterion | intracellular | 2.1.1.14 | Dpse_GA10443 | -
S-methyl-5-thio-D-ribulose-1-phosphate hydro-lyase | H2O + 5-(methylsulfanyl)-2,3-dioxopentyl phosphate(2-) ⇌ S-methyl-5-thio-D-ribulose 1-phosphate(2-) | intracellular | 4.2.1.109 | Dpse_GA10783 | -
5-Methylthio-5-deoxy-D-ribose-1-phosphate ketol-isomerase | S-methyl-5-thio-alpha-D-ribose 1-phosphate(2-) ⇌ S-methyl-5-thio-D-ribulose 1-phosphate(2-) | intracellular | 5.3.1.23 | Dpse_GA10928 | -
S-methyl-5'-thioadenosine:phosphate S-methyl-5-thio-alpha-D-ribosyl-transferase | adenine + S-methyl-5-thio-alpha-D-ribose 1-phosphate(2-) ⇌ 5'-S-methyl-5'-thioadenosine + phosphate | intracellular | 2.4.2.28 | Dpse_GA18442 | -
S-adenosylmethioninamine:putrescine 3-aminopropyltransferase | H(+) + spermidine(3+) + 5'-S-methyl-5'-thioadenosine ⇌ putrescine + S-adenosylmethioninaminium | intracellular | 2.5.1.16 | Dpse_GA20990 | -
S-adenosylmethioninamine:spermidine 3-aminopropyltransferase | H(+) + 5'-S-methyl-5'-thioadenosine + spermine(4+) ⇌ spermidine(3+) + S-adenosylmethioninaminium | intracellular | 2.5.1.16, 2.5.1.22 | Dpse_GA18092 or Dpse_GA20990 | -

Genes: Dpse_GA14544, Dpse_GA13109, Dpse_GA16655, Dpse_GA10783, Dpse_GA10928, Dpse_GA18442, Dpse_GA20990, Dpse_GA15421, Dpse_GA11121, Dpse_GA29299, Dpse_GA10443, Dpse_GA11453, Dpse_GA18050, Dpse_GA24132, Dpse_GA18925, Dpse_GA10121, Dpse_GA24202, Dpse_GA18092

Subsystem: Cysteine and methionine metabolism